One subsystem of EMBL GEMs Bacillus panaciterrae DSM 19096, a genome-scale metabolic model of Bacillus panaciterrae DSM 19096: 3 reactions and 5 genes.
The model file names no subsystems; reactions are grouped by the subsystem or pathway that their identifiers have in BiGG, VMH, KEGG or MetaCyc, so a group may be only a fragment of its pathway.

reaction | equation | compartment | EC | gene rule | PMID
D Fructose 1 phosphate D glyceraldehyde 3 phosphate lyase | D-Fructose 1-phosphate ⇌ Dihydroxyacetone phosphate + D-Glyceraldehyde | cytosol | 4.1.2.13 | WP_028401540.1 or WP_028402172.1 or WP_081415287.1 | -
Mannose 1 phosphate guanylyltransferase | GTP + H+ + D-Mannose 1-phosphate → GDP-D-mannose + Diphosphate | cytosol | 2.7.7.13 | WP_028399212.1 | -
D sorbitol dehydrogenase  D fructose producing | Nicotinamide adenine dinucleotide + D-Sorbitol → D-Fructose + H+ + Nicotinamide adenine dinucleotide - reduced | cytosol | 1.1.1.15 | WP_028401950.1 | -

Genes: WP_028401540.1, WP_028402172.1, WP_081415287.1, WP_028399212.1, WP_028401950.1

Subsystem: Fructose and mannose metabolism